TRNA-queuosine biosynthesis in Vibrio gazogenes DSM 21264 = NBRC 103151

Class: tRNA modification. Proteins placed by automatic annotation (unreviewed entries).

Member: preQ1 synthase (EC 1.7.1.13). Genes: queF (SAMN02745781_02289, A0A1M5BPS5), queF (SAMN02745781_02862, A0A1M5DGK0)
  7-aminomethyl-7-carbaguanine + 2 NADP(+) = 7-cyano-7-carbaguanine + 2 NADPH + 3 H(+) [RHEA:13409]
Member: tRNA-guanosine(34) preQ1 transglycosylase (EC 2.4.2.29). Genes: tgt (SAMN02745781_03713, A0A1M5G7C9)
  7-aminomethyl-7-carbaguanine + guanosine(34) in tRNA = 7-aminomethyl-7-carbaguanosine(34) in tRNA + guanine [RHEA:24104]
Member: S-adenosylmethionine:tRNA ribosyltransferase-isomerase (EC 2.4.99.17). Genes: queA (SAMN02745781_03714, A0A1M5G757)
  7-aminomethyl-7-carbaguanosine(34) in tRNA + S-adenosyl-L-methionine = epoxyqueuosine(34) in tRNA + adenine + L-methionine + 2 H(+) [RHEA:32155]
Member: epoxyqueuosine reductase (EC 1.17.99.6). Genes: queG (SAMN02745781_03998, A0A1M5H5E1)
  epoxyqueuosine(34) in tRNA + AH2 = queuosine(34) in tRNA + A + H2O [RHEA:32159]
